Pathway: D-Amino acid metabolism - Sideroxydans sp. CL21
KEGG pathway side00470
Organism: Sideroxydans sp. CL21 (Prokaryotes > Bacteria > Pseudomonadota > Betaproteobacteria)
Derived from the reference map by orthology, which does not show that the pathway is active here.
Class: Metabolism > Metabolism of other amino acids

[Reactions]
* D-Ornithine <=> 5-Amino-2-oxopentanoic acid. D-Ornithine + 2-Oxo acid <=> 5-Amino-2-oxopentanoic acid + D-Amino acid (R02459, EC 2.6.1.21). Catalysed by D-alanine transaminase: source:FIG (SIDCL21_2868).
* D-Arginine <=> 5-Guanidino-2-oxopentanoate. D-Arginine + 2-Oxo acid <=> 5-Guanidino-2-oxopentanoate + D-Amino acid (R02924, EC 2.6.1.21). Catalysed by D-alanine transaminase: source:FIG.
* D-Alanine <=> Pyruvate. D-Alanine + 2-Oxoglutarate <=> Pyruvate + D-Glutamate (R01148, EC 2.6.1.21). Catalysed by D-alanine transaminase: source:FIG.
* D-Alanine <=> Pyruvate. D-Amino acid + Pyruvate <=> 2-Oxo acid + D-Alanine (R01344, EC 2.6.1.21). Catalysed by D-alanine transaminase: source:FIG.
* D-Phenylalanine <=> Phenylpyruvate. D-Phenylalanine + 2-Oxoglutarate <=> Phenylpyruvate + D-Glutamate (R01582, EC 2.6.1.21). Catalysed by D-alanine transaminase: source:FIG.
* D-Lysine => 6-Amino-2-oxohexanoate. D-Lysine + 2-Oxo acid <=> 6-Amino-2-oxohexanoate + D-Amino acid (R02851, EC 2.6.1.21). Catalysed by D-alanine transaminase: source:FIG.
